Pathway: Retinol metabolism - Pangasianodon hypophthalmus (striped catfish)
KEGG pathway phyp00830
Organism: Pangasianodon hypophthalmus (striped catfish) (Eukaryotes > Animals > Fishes > Siluriformes)
The steps and any description are KEGG's general ones. This genome's genes are matched to them by orthology.
Class: Metabolism > Metabolism of cofactors and vitamins

## Reactions
* beta-Carotene => Retinal. beta-Carotene + Oxygen <=> 2 Retinal (R00032, EC 1.13.11.63). Catalysed by beta-carotene 15,15'-dioxygenase: bco1 (113536683), bco1l (113536734).
* Retinal => Retinoate. Retinal + NAD+ + H2O <=> Retinoate + NADH + H+ (R02123, EC 1.2.1.36). Catalysed by retinal dehydrogenase: aldh1a3 (113536398), aldh1a2 (113540928).
* Retinoate => all-trans-Retinoyl-beta-glucuronide. Retinoate + UDP-glucuronate <=> all-trans-Retinoyl-beta-glucuronide + UDP (R02902, EC 2.4.1.17). Catalysed by glucuronosyltransferase: 113525355, 113525880, 113528030, 113531294, 113531432, ugt5e1 (113534863), 113535586.
* Retinoate => all-trans-18-Hydroxyretinoic acid. Retinoate + [Reduced NADPH---hemoprotein reductase] + Oxygen <=> all-trans-18-Hydroxyretinoic acid + [Oxidized NADPH---hemoprotein reductase] + H2O (R08390, EC 1.14.14.1, 1.14.14.-). Catalysed by cytochrome P450 family 3 subfamily A: 113524841, 113524842, 113524843, 113536086, 113536087; cytochrome P450 family 26 subfamily A: cyp26a1 (113527613); cytochrome P450 family 26 subfamily B: cyp26b1 (113540460); cytochrome P450 family 26 subfamily C: cyp26c1 (113544973).
* Retinoate => all-trans-5,6-Epoxyretinoic acid. Retinoate + NADPH + H+ + Oxygen <=> all-trans-5,6-Epoxyretinoic acid + NADP+ + H2O (R08391, EC 1.14.14.1). Catalysed by cytochrome P450 family 3 subfamily A: 113524841, 113524842, 113524843, 113536086, 113536087.
* Retinoate => all-trans-4-Hydroxyretinoic acid. Retinoate + [Reduced NADPH---hemoprotein reductase] + Oxygen <=> all-trans-4-Hydroxyretinoic acid + [Oxidized NADPH---hemoprotein reductase] + H2O (R08392, EC 1.14.14.1, 1.14.14.-). Catalysed by cytochrome P450 family 3 subfamily A: 113524841, 113524842, 113524843, 113536086, 113536087; cytochrome P450 family 26 subfamily A: cyp26a1; cytochrome P450 family 26 subfamily B: cyp26b1; cytochrome P450 family 26 subfamily C: cyp26c1.
* Retinal => Retinoate. Retinal + Oxygen + H2O <=> Retinoate + Hydrogen peroxide (R02125, EC 1.2.3.1). Catalysed by aldehyde oxidase: aox6 (113524277).
* 11-cis-Retinal <=> 11-cis-Retinol. 11-cis-Retinol + NAD+ <=> 11-cis-Retinal + NADH + H+ (R03048, EC 1.1.1.315, 1.1.1.-). Catalysed by 11-cis-retinol dehydrogenase / 3alpha-hydroxysteroid dehydrogenase: rdh5 (113538008).
* 11-cis-Retinol => 11-cis-Retinyl palmitate. Palmitoyl-CoA + 11-cis-Retinol <=> CoA + 11-cis-Retinyl palmitate (R08381, EC 2.3.1.76). Catalysed by diacylglycerol O-acyltransferase 1: dgat1b (113534178), dgat1a (113536104).
* 11-cis-Retinol => 11-cis-Retinyl palmitate. Palmitoylphosphatidylcholine + 11-cis-Retinol <=> 11-cis-Retinyl palmitate + 2-Acyl-sn-glycero-3-phosphocholine (R08389, EC 2.3.1.135). Catalysed by phosphatidylcholine-retinol O-acyltransferase: 113524574, lratb.2 (113524578).
* 9-cis-Retinol <=> 9-cis-Retinal. 9-cis-Retinol + NAD+ <=> 9-cis-Retinal + NADH + H+ (R08382, EC 1.1.1.315). Catalysed by 11-cis-retinol dehydrogenase / 3alpha-hydroxysteroid dehydrogenase: rdh5.
* 9-cis-Retinal => 9-cis-Retinoic acid. 9-cis-Retinal + Oxygen + H2O <=> 9-cis-Retinoic acid + Hydrogen peroxide (R08384, EC 1.2.3.1). Catalysed by aldehyde oxidase: aox6.
* 9-cis-Retinal => 9-cis-Retinoic acid. 9-cis-Retinal + NAD+ + H2O <=> 9-cis-Retinoic acid + NADH + H+ (R08385, EC 1.2.1.36). Catalysed by retinal dehydrogenase: aldh1a3, aldh1a2.
* 9-cis-Retinol <=> 9-cis-Retinal. 9-cis-Retinol + NADP+ <=> 9-cis-Retinal + NADPH + H+ (R08383, EC 1.1.1.-). Catalysed by dehydrogenase/reductase SDR family member 4: dhrs4 (113540352); retinol dehydrogenase 12: rdh12l (113534005), crdh (113535992), si:dkey-94e7.2 (113540434), rdh12 (113541909).
* Retinol <=> Retinal. Retinol + NAD+ <=> Retinal + NADH + H+ (R02124, EC 1.1.1.1, 1.1.1.105). Catalysed by S-(hydroxymethyl)glutathione dehydrogenase / alcohol dehydrogenase: 113524432, 113524435, 113544755, adh5 (113547188); all-trans-retinol dehydrogenase (NAD+): sdr16c5b (113539777), sdr16c5a (113546342); dehydrogenase/reductase SDR family member 7C: dhrs7cb (113527159), 113527900.
* Retinol => Retinyl ester. Acyl-CoA + Retinol <=> CoA + Retinyl ester (R02366, EC 2.3.1.76). Catalysed by diacylglycerol O-acyltransferase 1: dgat1b, dgat1a.
* Retinyl ester => Retinol. Retinyl palmitate + H2O <=> Retinol + Hexadecanoic acid (R02368, EC 3.1.1.-). Catalysed by patatin-like phospholipase domain-containing protein 4: pnpla4 (113537282).
* Retinol <=> Retinyl palmitate. Palmitoyl-CoA + Retinol <=> CoA + Retinyl palmitate (R02367, EC 2.3.1.76). Catalysed by diacylglycerol O-acyltransferase 1: dgat1b, dgat1a.
* Retinol => all-trans-13,14-Dihydroretinol. all-trans-13,14-Dihydroretinol + Acceptor <=> Retinol + Reduced acceptor (R07163, EC 1.3.99.23). Catalysed by all-trans-retinol 13,14-reductase: 113527051, 113527073, retsat.2 (113528295).
* Retinol <=> Retinal. Retinol + NADP+ <=> Retinal + NADPH + H+ (R08379, EC 1.1.1.300). Catalysed by short-chain dehydrogenase/reductase 3: dhrs3a (113530392), dhrs3b (113537937); dehydrogenase/reductase SDR family member 4: dhrs4; retinol dehydrogenase 12: rdh12l, crdh, si:dkey-94e7.2, rdh12; retinol dehydrogenase 13: rdh13 (113534161).
* Retinol => Retinyl ester. Phosphatidylcholine + Retinol <=> 2-Acyl-sn-glycero-3-phosphocholine + Retinyl ester (R08387, EC 2.3.1.135). Catalysed by phosphatidylcholine-retinol O-acyltransferase: 113524574, lratb.2.
* Retinyl ester => 11-cis-Retinol. Retinyl ester + H2O <=> 11-cis-Retinol + Fatty acid (R08388, EC 3.1.1.64). Catalysed by retinoid isomerohydrolase / lutein isomerase: rpe65a (113526413).
* Retinol => all-trans-3,4-Didehydroretinol. Retinol + 2 Reduced adrenal ferredoxin + 2 H+ + Oxygen <=> all-trans-3,4-Didehydroretinol + 2 Oxidized adrenal ferredoxin + 2 H2O (R11952, EC 1.14.19.53). Catalysed by all-trans-retinol 3,4-desaturase: cyp27c1 (113538219).
